# Vesicle trafficking > post-Golgi trafficking > vesicle tethering > GARP/EARP complexes > GARP-specific component VPS54

Organism: Oryza sativa Kitaake
Source: MapMan bin assignment (PLAZA 5.0)

Genes assigned to this bin (1):
- OsKitaake04g043000

Identifier: 22.3.4.8.4
Parent bin: Vesicle trafficking > post-Golgi trafficking > vesicle tethering > GARP/EARP complexes
